A KEGG organism pathway
Organism: Minwuia sp. contig_746 (Prokaryotes > Bacteria > Alphaproteobacteria > Minwuia)
Projected from a reference pathway through KEGG orthologs, so not all of it need apply to this organism.
Only part of this genome's gene assignments is listed here.

Reactions
* L-Tyrosine => L-Tyrosyl-tRNA(Tyr). ATP + L-Tyrosine + tRNA(Tyr) <=> AMP + Diphosphate + L-Tyrosyl-tRNA(Tyr) (R02918, EC 6.1.1.1). Catalysed by tyrosyl-tRNA synthetase: tyrS (ACMVY4_17345).
* L-Arginine => L-Arginyl-tRNA(Arg). ATP + L-Arginine + tRNA(Arg) <=> AMP + Diphosphate + L-Arginyl-tRNA(Arg) (R03646, EC 6.1.1.19). Catalysed by arginyl-tRNA synthetase: argS (ACMVY4_00300).
* L-Asparaginyl-tRNA(Asn) => L-Aspartyl-tRNA(Asn). L-Asparaginyl-tRNA(Asn) + L-Glutamate + Orthophosphate + ADP <=> L-Aspartyl-tRNA(Asn) + L-Glutamine + ATP + H2O (R04212, EC 6.3.5.6). Catalysed by aspartyl-tRNA(Asn)/glutamyl-tRNA(Gln) amidotransferase subunit A: ACMVY4_00940; aspartyl-tRNA(Asn)/glutamyl-tRNA(Gln) amidotransferase subunit B: gatB (ACMVY4_03000); aspartyl-tRNA(Asn)/glutamyl-tRNA(Gln) amidotransferase subunit C: gatC (ACMVY4_03010).
* L-Cysteine => L-Cysteinyl-tRNA(Cys). ATP + L-Cysteine + tRNA(Cys) <=> AMP + Diphosphate + L-Cysteinyl-tRNA(Cys) (R03650, EC 6.1.1.16). Catalysed by cysteinyl-tRNA synthetase: cysS (ACMVY4_16120).
* Glutaminyl-tRNA => L-Glutamyl-tRNA(Gln). Glutaminyl-tRNA + L-Glutamate + Orthophosphate + ADP <=> L-Glutamyl-tRNA(Gln) + L-Glutamine + ATP + H2O (R03905, EC 6.3.5.7). Catalysed by aspartyl-tRNA(Asn)/glutamyl-tRNA(Gln) amidotransferase subunit A: ACMVY4_00940; aspartyl-tRNA(Asn)/glutamyl-tRNA(Gln) amidotransferase subunit B: gatB; aspartyl-tRNA(Asn)/glutamyl-tRNA(Gln) amidotransferase subunit C: gatC.
* Glycine => Glycyl-tRNA(Gly). ATP + Glycine + tRNA(Gly) <=> AMP + Diphosphate + Glycyl-tRNA(Gly) (R03654, EC 6.1.1.14). Catalysed by glycyl-tRNA synthetase beta chain: glyS (ACMVY4_04400).
* L-Isoleucine => L-Isoleucyl-tRNA(Ile). ATP + L-Isoleucine + tRNA(Ile) <=> AMP + Diphosphate + L-Isoleucyl-tRNA(Ile) (R03656, EC 6.1.1.5). Catalysed by isoleucyl-tRNA synthetase: ileS (ACMVY4_09590).
* L-Leucine => L-Leucyl-tRNA. ATP + L-Leucine + tRNA(Leu) <=> AMP + Diphosphate + L-Leucyl-tRNA (R03657, EC 6.1.1.4). Catalysed by leucyl-tRNA synthetase: leuS (ACMVY4_03080).
* L-Methionyl-tRNA + 10-Formyltetrahydrofolate <=> Tetrahydrofolate + N-Formylmethionyl-tRNA (R03940, EC 2.1.2.9). Catalysed by methionyl-tRNA formyltransferase: fmt (ACMVY4_00090).
* L-Phenylalanine => L-Phenylalanyl-tRNA(Phe). ATP + L-Phenylalanine + tRNA(Phe) <=> AMP + Diphosphate + L-Phenylalanyl-tRNA(Phe) (R03660, EC 6.1.1.20). Catalysed by phenylalanyl-tRNA synthetase alpha chain: pheS (ACMVY4_21790); phenylalanyl-tRNA synthetase beta chain: pheT (ACMVY4_21785).
* L-Serine => L-Seryl-tRNA(Ser). ATP + L-Serine + tRNA(Ser) <=> AMP + Diphosphate + L-Seryl-tRNA(Ser) (R03662, EC 6.1.1.11). Catalysed by seryl-tRNA synthetase: serS (ACMVY4_00350).
* L-Threonine => L-Threonyl-tRNA(Thr). ATP + L-Threonine + tRNA(Thr) <=> AMP + Diphosphate + L-Threonyl-tRNA(Thr) (R03663, EC 6.1.1.3). Catalysed by threonyl-tRNA synthetase: thrS (ACMVY4_12570).
* L-Tryptophan => L-Tryptophanyl-tRNA(Trp). ATP + L-Tryptophan + tRNA(Trp) <=> AMP + Diphosphate + L-Tryptophanyl-tRNA(Trp) (R03664, EC 6.1.1.2). Catalysed by tryptophanyl-tRNA synthetase: trpS (ACMVY4_16195).
* L-Valine => L-Valyl-tRNA(Val). ATP + L-Valine + tRNA(Val) <=> AMP + Diphosphate + L-Valyl-tRNA(Val) (R03665, EC 6.1.1.9). Catalysed by valyl-tRNA synthetase: ACMVY4_10360.
* L-Aspartate => L-Aspartyl-tRNA(Asp). tRNA(Asp) + L-Aspartate + ATP <=> L-Aspartyl-tRNA(Asp) + Diphosphate + AMP (R05577, EC 6.1.1.12). Catalysed by aspartyl-tRNA synthetase: aspS (ACMVY4_20910).
* L-Glutamate => L-Glutamyl-tRNA(Glu). tRNA(Glu) + L-Glutamate + ATP <=> L-Glutamyl-tRNA(Glu) + Diphosphate + AMP (R05578, EC 6.1.1.17). Catalysed by glutamyl-tRNA synthetase: gltX (ACMVY4_16920).
* L-Serine => L-Seryl-tRNA(Sec). ATP + L-Serine + tRNA(Sec) <=> AMP + Diphosphate + L-Seryl-tRNA(Sec) (R08218, EC 6.1.1.11). Catalysed by seryl-tRNA synthetase: serS.

Other genes on the map
* ACMVY4_10225: tRNA-Phe [K14231]

The pathway described above: Aminoacyl-tRNA biosynthesis - Minwuia sp. contig_746
KEGG pathway minw00970
Class: Genetic Information Processing > Translation
